Organism: Pseudonocardia ammonioxydans. Proteins placed by automatic annotation (unreviewed entries).

Sub-pathway: S-adenosyl-L-methionine from L-methionine
Step 1 of 1: methionine adenosyltransferase (EC 2.5.1.6). Genes: metK (SAMN05216207_101734, A0A1I5A8Q2)
  L-methionine + ATP + H2O = S-adenosyl-L-methionine + phosphate + diphosphate [RHEA:21080]

Pathway: S-adenosyl-L-methionine biosynthesis (amino-acid biosynthesis) in Pseudonocardia ammonioxydans.
